Amino sugar and nucleotide sugar metabolism in Chlorella ohadii
Subsystem of Chlorella Ohadii GEM (fayazsoleymani/c_ohadii_GEM), a genome-scale metabolic model of Chlorella ohadii. It holds 3 reactions and 5 genes.

1. ATP:D-fructose 6-phosphotransferase (R03920)
   beta-D-fructofuranose + ATP → beta-D-Fructose 6-phosphate + ADP  (cytoplasm)
   Genes: KAI7840174.1 or KAI7846208.1 Closed in the default model.

2. D-mannose-6-phosphate aldose-ketose-isomerase (R01819)
   beta-D-Fructose 6-phosphate → D-Mannose 6-phosphate  (cytoplasm)
   Genes: KAI7837538.1

3. alpha-D-Glucose 6-phosphate ketol-isomerase (R02740)
   beta-D-Fructose 6-phosphate → alpha-D-glucose 6-phosphate  (cytoplasm)
   Genes: KAI7835527.1 and KAI7837397.1

Genes: KAI7837538.1, KAI7835527.1, KAI7837397.1, KAI7840174.1, KAI7846208.1